Glycine and Serine Metabolism in Nocardioides terrae CGMCC 1 7056
Subsystem of EMBL GEMs Nocardioides terrae CGMCC 1 7056, a genome-scale metabolic model of Nocardioides terrae CGMCC 1 7056. It holds 9 reactions and 11 genes.
The model file names no subsystems; reactions are grouped by the subsystem or pathway that their identifiers have in BiGG, VMH, KEGG or MetaCyc, so a group may be only a fragment of its pathway.

reaction | equation | compartment | EC | gene rule | PMID
D-serine dehydrogenase | Nicotinamide adenine dinucleotide phosphate + D-Serine <-> 2-Aminomalonate semialdehyde + H+ + Nicotinamide adenine dinucleotide phosphate - reduced | cytosol | - | WP_091120762.1 | -
L-serine dehydrogenase | Nicotinamide adenine dinucleotide phosphate + L-Serine <-> 2-Aminomalonate semialdehyde + H+ + Nicotinamide adenine dinucleotide phosphate - reduced | cytosol | 1.1.1.276 | WP_091120762.1 | -
Glycerate kinase | ATP + (R)-Glycerate -> D-Glycerate 2-phosphate + ADP + H+ | cytosol | 2.7.1.31 | WP_091121377.1 | -
Phosphoglycerate dehydrogenase | 3-Phospho-D-glycerate + Nicotinamide adenine dinucleotide -> 3-Phosphohydroxypyruvate + H+ + Nicotinamide adenine dinucleotide - reduced | cytosol | 1.1.1.95 | WP_091124286.1 or WP_091125869.1 | -
Phosphoserine transaminase | 3-Phosphohydroxypyruvate + L-Glutamate -> 2-Oxoglutarate + O-Phospho-L-serine | cytosol | 2.6.1.52 | WP_091124223.1 | -
Phosphoserine phosphatase (L-serine) | H2O + O-Phospho-L-serine -> Phosphate + L-Serine | cytosol | 3.1.3.3 | WP_091122111.1 or WP_091123580.1 | -
Glycine hydroxymethyltransferase, reversible | L-Serine + 5,6,7,8-Tetrahydrofolate <-> Glycine + H2O + 5,10-Methylenetetrahydrofolate | cytosol | 2.1.2.1 | WP_091123706.1 | -
L-serine deaminase | L-Serine -> Ammonium + Pyruvate | cytosol | 4.3.1.19 | WP_091119836.1 or WP_091126273.1 | -
L-threonine dehydrogenase | Nicotinamide adenine dinucleotide + L-Threonine -> L-2-Amino-3-oxobutanoate + H+ + Nicotinamide adenine dinucleotide - reduced | cytosol | 1.1.1.103 | WP_091124352.1 | -

Genes: WP_091120762.1, WP_091123706.1, WP_091121377.1, WP_091124286.1, WP_091125869.1, WP_091124223.1, WP_091122111.1, WP_091123580.1, WP_091119836.1, WP_091126273.1, WP_091124352.1